Organism: Lupinus angustifolius

Inferred computationally, by protein orthology, from the curated rice pathway; names of forms and residue numbers follow that pathway's proteins.

Steps (the source gives no order; links and order are inferred where one step's product is used by another):

1. GID1 binds GA4
Reaction: GA4 [cytosol] + Homologues of GID1 (LOC_Os05g33730) [cytosol] -> GA-GID1 complex [nucleoplasm]
Where:
  GA4 = gibberellin A4
  Homologues of GID1 (LOC_Os05g33730) = any of LOC109336593, LOC109346606, LOC109336231, LOC109354297, LOC109330398, LOC109354524
  GA-GID1 complex = complex of GA4, Homologues of GID1 (LOC_Os05g33730)
Next: step 3, step 2

2. Transport of GA-GID1 complex to nucleus
Reaction: GA-GID1 complex -> GA-GID1 complex
Location: nucleoplasm
Next: step 3

3. GA-GID1 complex binds SLR1/DELLA like
Reaction: GA-GID1 complex + Homologues of SLR1 -> GID1-GA-DELLA complex
Location: nucleoplasm
Where:
  Homologues of SLR1 = any of LOC109362556, LOC109359883
  GID1-GA-DELLA complex = complex of GA-GID1 complex, Homologues of SLR1

4. GID1-GA-DELLA/SLR1/GID2 polyubiquitination and degradation
Reaction: GID1-GA-DELLA/SLR1/ GID2 [nucleoplasm] -> polyubquitination and proteosomal degradation of DELLA/SLR1
Where:
  GID1-GA-DELLA/SLR1/ GID2 = complex of GID1-GA-DELLA complex, Ghost homologue of GID 2 (LOC_Os02g36974)

5. IDD-like-regulated transcription
Reaction: IDD like -> IDD induced transcription
Location: nucleoplasm
Activators (+): Homologues of SLR1
Where:
  IDD like = any of Homologues of IDD like (LOC_Os01g14010), Homologues of IDD like (LOC_Os01g39110), Homologues of IDD like (LOC_Os04g47860), Homologues of IDD like (LOC_Os08g36390)
  Homologues of IDD like (LOC_Os01g14010) = any of LOC109339499, LOC109328325
  Homologues of IDD like (LOC_Os01g39110) = any of LOC109341824, LOC109358682
  Homologues of IDD like (LOC_Os04g47860) = any of LOC109339682, LOC109346571, LOC109353551, LOC109361139, LOC109357490, LOC109355853, LOC109336340
  Homologues of IDD like (LOC_Os08g36390) = any of LOC109342261, LOC109340069, LOC109338551, LOC109358880, LOC109339634, LOC109361550

6. BZR/BES-regulated transcription
Reaction: BZR/BES -> BZR regulated transcription
Location: nucleoplasm
Negative regulators: Homologues of SLR1
Where:
  BZR/BES = any of Homologues of BES like (LOC_Os07g39220), Homologues of BZR1 (LOC_Os01g10610)
  Homologues of BES like (LOC_Os07g39220) = any of LOC109358881, LOC109339770, LOC109326695, LOC109331704, LOC109343933, LOC109348679
  Homologues of BZR1 (LOC_Os01g10610) = any of LOC109348092, LOC109348093, LOC109333698, LOC109357103

Genes (35): LOC109326695, LOC109328325, LOC109330398, LOC109331704, LOC109333698, LOC109336231, LOC109336340, LOC109336593, LOC109338551, LOC109339499, LOC109339634, LOC109339682, LOC109339770, LOC109340069, LOC109341824, LOC109342261, LOC109343933, LOC109346571, LOC109346606, LOC109348092, LOC109348093, LOC109348679, LOC109353551, LOC109354297, LOC109354524, LOC109355853, LOC109357103, LOC109357490, LOC109358682, LOC109358880, LOC109358881, LOC109359883, LOC109361139, LOC109361550, LOC109362556

These steps make up the pathway: Gibberellin signaling
Plant Reactome R-LAN-5679411; GO: gibberellin mediated signaling pathway (GO:0010476)

Parent pathway: Hormone signaling, transport, and metabolism